# Nicotinate and nicotinamide metabolism - Rhizobium bangladeshense
KEGG pathway rban00760
Organism: Rhizobium bangladeshense (Prokaryotes > Bacteria > Alphaproteobacteria > Rhizobium)
The steps and any description are KEGG's general ones. This genome's genes are matched to them by orthology.
Only part of this genome's gene assignments is listed here.
Class: Metabolism > Metabolism of cofactors and vitamins

[NAD biosynthesis, aspartate => quinolinate => NAD (module M00115, complete in this genome)]
Step 1: L-Aspartate => Iminoaspartate. L-Aspartate + Oxygen <=> Iminoaspartate + Hydrogen peroxide (R00481, EC 1.4.3.16). Catalysed by L-aspartate oxidase: J2J98_25985.
Step 2: Iminoaspartate => Quinolinate. Quinolinate + 2 H2O + Orthophosphate <=> Iminoaspartate + Glycerone phosphate (R04292, EC 2.5.1.72). Catalysed by quinolinate synthase: nadA (J2J98_25990).
Step 3: Quinolinate => Nicotinate D-ribonucleotide. Nicotinate D-ribonucleotide + Diphosphate + CO2 <=> Quinolinate + 5-Phospho-alpha-D-ribose 1-diphosphate (R03348, EC 2.4.2.19). Catalysed by nicotinate-nucleotide pyrophosphorylase (carboxylating): J2J98_25980.
Step 4: Nicotinate D-ribonucleotide <=> Deamino-NAD+. ATP + Nicotinate D-ribonucleotide <=> Diphosphate + Deamino-NAD+ (R03005, EC 2.7.7.18). Catalysed by nicotinate-nucleotide adenylyltransferase: J2J98_20700.
Step 5: Deamino-NAD+ => NAD+. ATP + Deamino-NAD+ + Ammonia <=> AMP + Diphosphate + NAD+ (R00189, EC 6.3.1.5). Catalysed by NAD+ synthase: nadE (J2J98_05985), J2J98_11870.

[Further reactions]
  Maleic acid <=> Fumarate (R01087, EC 5.2.1.1). Catalysed by maleate isomerase: eutA (J2J98_21060).
  Succinate semialdehyde => Succinate. Succinate semialdehyde + NAD+ + H2O <=> Succinate + NADH + H+ (R00713, EC 1.2.1.16). Catalysed by succinate-semialdehyde dehydrogenase / glutarate-semialdehyde dehydrogenase: J2J98_00465, J2J98_23165, J2J98_23255.
  Succinate semialdehyde => Succinate. Succinate semialdehyde + NADP+ + H2O <=> Succinate + NADPH + H+ (R00714, EC 1.2.1.16, 1.2.1.79). Catalysed by succinate-semialdehyde dehydrogenase / glutarate-semialdehyde dehydrogenase: J2J98_00465, J2J98_23165, J2J98_23255.
  Nicotinate D-ribonucleotide <=> Nicotinate. Nicotinate D-ribonucleotide + Diphosphate + ADP + Orthophosphate <=> Nicotinate + 5-Phospho-alpha-D-ribose 1-diphosphate + ATP + H2O + H+ (R01724, EC 6.3.4.21). Catalysed by nicotinate phosphoribosyltransferase: pncB (J2J98_00920).
  Nicotinate D-ribonucleotide => Nicotinate D-ribonucleoside. Nicotinate D-ribonucleotide + H2O <=> Nicotinate D-ribonucleoside + Orthophosphate (R03346, EC 3.1.3.5). Catalysed by 5'/3'-nucleotidase: surE (J2J98_09250); 5'-nucleotidase / UDP-sugar diphosphatase: J2J98_18085.
  Nicotinate D-ribonucleoside <=> Nicotinate. Nicotinate D-ribonucleoside + Orthophosphate <=> Nicotinate + alpha-D-Ribose 1-phosphate + H+ (R02295, EC 2.4.2.1). Catalysed by purine-nucleoside phosphorylase: J2J98_00975.
  Deamino-NAD+ => Nicotinate D-ribonucleotide. Deamino-NAD+ + H2O <=> AMP + Nicotinate D-ribonucleotide (R03004, EC 3.6.1.22, 3.6.1.9). Catalysed by NAD+ diphosphatase: nudC (J2J98_00655); nucleoside triphosphate diphosphatase: mazG (J2J98_10115).
  Nicotinamide => Nicotinate. Nicotinamide + H2O <=> Nicotinate + Ammonia (R01268, EC 3.5.1.19). Catalysed by nicotinamidase/pyrazinamidase: pncA (J2J98_14220).
  NAD+ => Nicotinamide D-ribonucleotide. NAD+ + H2O <=> AMP + Nicotinamide D-ribonucleotide (R00103, EC 3.6.1.22, 3.6.1.9). Catalysed by NAD+ diphosphatase: nudC; nucleoside triphosphate diphosphatase: mazG.
  Nicotinamide D-ribonucleotide <=> NAD+. ATP + Nicotinamide D-ribonucleotide <=> Diphosphate + NAD+ (R00137, EC 2.7.7.18). Catalysed by nicotinate-nucleotide adenylyltransferase: J2J98_20700.
  NAD+ => NADP+. ATP + NAD+ <=> ADP + NADP+ (R00104, EC 2.7.1.23). Catalysed by NAD+ kinase: J2J98_08220.
  NAD+ <=> NADP+. NADPH + NAD+ <=> NADP+ + NADH (R00112, EC 1.6.1.1). Catalysed by NAD(P) transhydrogenase: sthA (J2J98_09345).
  NAD+ <=> NADP+. NADPH + NAD+ + H+ <=> NADP+ + NADH + H+ (R13176, EC 7.1.1.1). Catalysed by proton-translocating NAD(P)+ transhydrogenase subunit alpha: J2J98_18375, J2J98_18380; proton-translocating NAD(P)+ transhydrogenase subunit beta: J2J98_18370.
  Nicotinamide D-ribonucleotide => Nicotinate D-ribonucleotide. Nicotinamide D-ribonucleotide + H2O <=> Nicotinate D-ribonucleotide + Ammonia (R02322, EC 3.5.1.42). Catalysed by nicotinamide-nucleotide amidase: J2J98_10060.
  Nicotinamide D-ribonucleotide => Nicotinamide-beta-riboside. Nicotinamide D-ribonucleotide + H2O <=> Nicotinamide-beta-riboside + Orthophosphate (R02323, EC 3.1.3.5). Catalysed by 5'/3'-nucleotidase: surE; 5'-nucleotidase / UDP-sugar diphosphatase: J2J98_18085.
  Nicotinamide-beta-riboside <=> Nicotinamide. Nicotinamide-beta-riboside + Orthophosphate <=> Nicotinamide + alpha-D-Ribose 1-phosphate (R02294, EC 2.4.2.1). Catalysed by purine-nucleoside phosphorylase: J2J98_00975.

[Modules complete in this genome]
  NAD biosynthesis, aspartate => quinolinate => NAD (M00115)
